Tetrahydrofolate biosynthesis in Actinomyces bowdenii

Class: Cofactor biosynthesis. Proteins placed by automatic annotation (unreviewed entries).

Sub-pathway: 2-amino-4-hydroxy-6-hydroxymethyl-7,8-dihydropteridine diphosphate from 7,8-dihydroneopterin triphosphate
Step 4 of 4: 2-amino-4-hydroxy-6-hydroxymethyldihydropteridine diphosphokinase (EC 2.7.6.3); dihydroneopterin aldolase (EC 4.1.2.25). Genes: folK (EII10_01670, A0A3P1VAR6)
  6-hydroxymethyl-7,8-dihydropterin + ATP = (7,8-dihydropterin-6-yl)methyl diphosphate + AMP + H(+) [RHEA:11412]
  7,8-dihydroneopterin = 6-hydroxymethyl-7,8-dihydropterin + glycolaldehyde [RHEA:10540]

Not placed at a step:
Other members. Genes: EII10_00075 (A0A3P1VBH8)
